XMP biosynthesis via salvage pathway in Notoacmeibacter marinus

Class: Purine metabolism. Proteins placed by automatic annotation (unreviewed entries).

Sub-pathway: XMP from xanthine
Step 1 of 1: xanthine phosphoribosyltransferase (EC 2.4.2.22); hypoxanthine phosphoribosyltransferase (EC 2.4.2.8). Genes: gpt (B7H23_08785, A0A231UWI1)
  XMP + diphosphate = xanthine + 5-phospho-alpha-D-ribose 1-diphosphate [RHEA:10800]
  GMP + diphosphate = guanine + 5-phospho-alpha-D-ribose 1-diphosphate [RHEA:25424]
  IMP + diphosphate = hypoxanthine + 5-phospho-alpha-D-ribose 1-diphosphate [RHEA:17973]
